Organism: Guillardia theta CCMP2712. Proteins placed by automatic annotation (unreviewed entries).

Sub-pathway: dUMP from dCTP (dUTP route)
Step 2 of 2: dUTP diphosphatase (EC 3.6.1.23). Genes: GUITHDRAFT_82757 (L1I6G8), GUITHDRAFT_96884 (L1IRU9)
  dUTP + H2O = dUMP + diphosphate + H(+) [RHEA:10248]

Pathway: dUMP biosynthesis (pyrimidine metabolism) in Guillardia theta CCMP2712.
